# Purine metabolism - Muribaculum intestinale
KEGG pathway pary00230
Organism: Muribaculum intestinale (Prokaryotes > Bacteria > Bacteroidota > Muribaculum)
Projected from a reference pathway through KEGG orthologs, so not all of it need apply to this organism.
Class: Metabolism > Nucleotide metabolism

Guanine ribonucleotide biosynthesis, IMP => GDP,GTP (module M00050, complete in this genome)
1) IMP => Xanthosine 5'-phosphate. IMP + NAD+ + H2O <=> Xanthosine 5'-phosphate + NADH + H+ (R01130, EC 1.1.1.205). Catalysed by IMP dehydrogenase: A4V02_03125.
2) Xanthosine 5'-phosphate => GMP. ATP + Xanthosine 5'-phosphate + Ammonia <=> AMP + Diphosphate + GMP (R01230, EC 6.3.5.2). Catalysed by GMP synthase (glutamine-hydrolysing): A4V02_00095. Alternatively: ATP + Xanthosine 5'-phosphate + L-Glutamine + H2O <=> AMP + Diphosphate + GMP + L-Glutamate (R01231, EC 6.3.5.2). Catalysed by GMP synthase (glutamine-hydrolysing): A4V02_00095.
3) GMP <=> GDP. ATP + GMP <=> ADP + GDP (R00332, EC 2.7.4.8). Catalysed by guanylate kinase: A4V02_07495.
4) GDP <=> GTP. ATP + GDP <=> ADP + GTP (R00330, EC 2.7.4.6). Catalysed by nucleoside-diphosphate kinase: A4V02_10245.

Adenine ribonucleotide biosynthesis, IMP => ADP,ATP (module M00049, complete in this genome)
1) IMP => N6-(1,2-Dicarboxyethyl)-AMP. GTP + IMP + L-Aspartate <=> GDP + Orthophosphate + N6-(1,2-Dicarboxyethyl)-AMP (R01135, EC 6.3.4.4). Catalysed by adenylosuccinate synthase: A4V02_07805.
2) N6-(1,2-Dicarboxyethyl)-AMP => AMP. N6-(1,2-Dicarboxyethyl)-AMP <=> Fumarate + AMP (R01083, EC 4.3.2.2). Catalysed by adenylosuccinate lyase: A4V02_02485.
3) AMP <=> ADP. ATP + AMP <=> 2 ADP (R00127, EC 2.7.4.3). Catalysed by adenylate kinase: A4V02_07675.
4) ADP <=> ATP. ATP + NDP <=> ADP + Nucleoside triphosphate (R00331, EC 2.7.4.6). Catalysed by nucleoside-diphosphate kinase: A4V02_10245.

De novo purine biosynthesis, PRPP + glutamine => IMP (module M00048, partly present)
1) 5-Phospho-alpha-D-ribose 1-diphosphate + L-Glutamine => 5-Phosphoribosylamine. 5-Phosphoribosylamine + Diphosphate + L-Glutamate <=> L-Glutamine + 5-Phospho-alpha-D-ribose 1-diphosphate + H2O (R01072, EC 2.4.2.14). Catalysed by amidophosphoribosyltransferase: A4V02_04795, A4V02_07595.
2) 5-Phosphoribosylamine => 5'-Phosphoribosylglycinamide. ATP + 5-Phosphoribosylamine + Glycine <=> ADP + Orthophosphate + 5'-Phosphoribosylglycinamide (R04144, EC 6.3.4.13). Catalysed by phosphoribosylamine---glycine ligase: A4V02_11065.
3) 5'-Phosphoribosylglycinamide => 5'-Phosphoribosyl-N-formylglycinamide. 10-Formyltetrahydrofolate + 5'-Phosphoribosylglycinamide <=> Tetrahydrofolate + 5'-Phosphoribosyl-N-formylglycinamide (R04325, EC 2.1.2.2). Catalysed by phosphoribosylglycinamide formyltransferase 1: A4V02_12380. Alternatively: Formate + ATP + 5'-Phosphoribosylglycinamide <=> ADP + Orthophosphate + 5'-Phosphoribosyl-N-formylglycinamide (R06974, EC 6.3.1.21). Catalysed by phosphoribosylglycinamide formyltransferase 2: A4V02_01500.
4) 5'-Phosphoribosyl-N-formylglycinamide => 2-(Formamido)-N1-(5'-phosphoribosyl)acetamidine. ATP + 5'-Phosphoribosyl-N-formylglycinamide + L-Glutamine + H2O <=> ADP + Orthophosphate + 2-(Formamido)-N1-(5'-phosphoribosyl)acetamidine + L-Glutamate (R04463, EC 6.3.5.3). Catalysed by phosphoribosylformylglycinamidine synthase: A4V02_04790.
5) 2-(Formamido)-N1-(5'-phosphoribosyl)acetamidine => Aminoimidazole ribotide. ATP + 2-(Formamido)-N1-(5'-phosphoribosyl)acetamidine <=> ADP + Orthophosphate + Aminoimidazole ribotide (R04208, EC 6.3.3.1). Catalysed by phosphoribosylformylglycinamidine cyclo-ligase: A4V02_09345.
6) Aminoimidazole ribotide => 5-Carboxyamino-1-(5-phospho-D-ribosyl)imidazole. Reaction R07404. No gene is listed for this step.
7) 5-Carboxyamino-1-(5-phospho-D-ribosyl)imidazole <=> 1-(5-Phospho-D-ribosyl)-5-amino-4-imidazolecarboxylate (R07405, EC 5.4.99.18). Catalysed by 5-(carboxyamino)imidazole ribonucleotide mutase: A4V02_08390.
8) 1-(5-Phospho-D-ribosyl)-5-amino-4-imidazolecarboxylate <=> 1-(5'-Phosphoribosyl)-5-amino-4-(N-succinocarboxamide)-imidazole. ATP + 1-(5-Phospho-D-ribosyl)-5-amino-4-imidazolecarboxylate + L-Aspartate <=> ADP + Orthophosphate + 1-(5'-Phosphoribosyl)-5-amino-4-(N-succinocarboxamide)-imidazole (R04591, EC 6.3.2.6). Catalysed by phosphoribosylaminoimidazole-succinocarboxamide synthase: A4V02_02495.
9) 1-(5'-Phosphoribosyl)-5-amino-4-(N-succinocarboxamide)-imidazole <=> 1-(5'-Phosphoribosyl)-5-amino-4-imidazolecarboxamide. 1-(5'-Phosphoribosyl)-5-amino-4-(N-succinocarboxamide)-imidazole <=> Fumarate + 1-(5'-Phosphoribosyl)-5-amino-4-imidazolecarboxamide (R04559, EC 4.3.2.2). Catalysed by adenylosuccinate lyase: A4V02_02485.
10) 1-(5'-Phosphoribosyl)-5-amino-4-imidazolecarboxamide => 1-(5'-Phosphoribosyl)-5-formamido-4-imidazolecarboxamide. 10-Formyltetrahydrofolate + 1-(5'-Phosphoribosyl)-5-amino-4-imidazolecarboxamide <=> Tetrahydrofolate + 1-(5'-Phosphoribosyl)-5-formamido-4-imidazolecarboxamide (R04560, EC 2.1.2.3). Catalysed by phosphoribosylaminoimidazolecarboxamide formyltransferase / IMP cyclohydrolase: A4V02_04350.
11) 1-(5'-Phosphoribosyl)-5-formamido-4-imidazolecarboxamide <=> IMP. IMP + H2O <=> 1-(5'-Phosphoribosyl)-5-formamido-4-imidazolecarboxamide (R01127, EC 3.5.4.10). Catalysed by phosphoribosylaminoimidazolecarboxamide formyltransferase / IMP cyclohydrolase: A4V02_04350.

Deoxyribonucleotide biosynthesis, ADP/GDP/CDP/UDP => dATP/dGTP/dCTP/dUTP (module M00053, partly present)
1) ADP => dADP. dADP + Thioredoxin disulfide + H2O <=> Thioredoxin + ADP (R02017, EC 1.17.4.1). Catalysed by ribonucleoside-diphosphate reductase alpha chain: A4V02_06615.
2) dADP <=> dATP. ATP + dADP <=> ADP + dATP (R01137, EC 2.7.4.6). Catalysed by nucleoside-diphosphate kinase: A4V02_10245.
3) New starting compound: GDP => dGDP. dGDP + Thioredoxin disulfide + H2O <=> GDP + Thioredoxin (R02019, EC 1.17.4.1). Catalysed by ribonucleoside-diphosphate reductase alpha chain: A4V02_06615.
4) dGDP <=> dGTP. ATP + dGDP <=> ADP + dGTP (R01857, EC 2.7.4.6). Catalysed by nucleoside-diphosphate kinase: A4V02_10245.
5) New starting compound: CDP => dCDP. dCDP + Thioredoxin disulfide + H2O <=> Thioredoxin + CDP (R02024, EC 1.17.4.1). Catalysed by ribonucleoside-diphosphate reductase alpha chain: A4V02_06615.
6) dCDP => dCTP. ATP + dCDP <=> ADP + dCTP (R02326, EC 2.7.4.6). Catalysed by nucleoside-diphosphate kinase: A4V02_10245.
7) New starting compound: UDP => dUDP. dUDP + Thioredoxin disulfide + H2O <=> Thioredoxin + UDP (R02018, EC 1.17.4.1). Catalysed by ribonucleoside-diphosphate reductase alpha chain: A4V02_06615.
8) dUDP => dUTP. ATP + dUDP <=> ADP + dUTP (R02331, EC 2.7.4.6). Catalysed by nucleoside-diphosphate kinase: A4V02_10245.

Adenine ribonucleotide degradation, AMP => Urate (module M00958, partly present)
1) AMP => IMP. Reaction R00181. No gene is listed for this step.
2) IMP => Inosine. IMP + H2O <=> Inosine + Orthophosphate (R01126, EC 3.1.3.5). Catalysed by 5'/3'-nucleotidase: A4V02_04845; 5'-nucleotidase / UDP-sugar diphosphatase: A4V02_01410.
3) From the substrate of step 1: AMP => Adenosine. AMP + H2O <=> Adenosine + Orthophosphate (R00183, EC 3.1.3.5). Catalysed by 5'/3'-nucleotidase: A4V02_04845; 5'-nucleotidase / UDP-sugar diphosphatase: A4V02_01410.
4) Adenosine => Inosine. Adenosine + H2O <=> Inosine + Ammonia (R01560, EC 3.5.4.4). Catalysed by purine-nucleoside/S-methyl-5'-thioadenosine phosphorylase / adenosine deaminase: A4V02_07975.
5) Inosine <=> Hypoxanthine. Inosine + Orthophosphate <=> Hypoxanthine + alpha-D-Ribose 1-phosphate (R01863, EC 2.4.2.1). Catalysed by purine-nucleoside phosphorylase: A4V02_09270; purine-nucleoside/S-methyl-5'-thioadenosine phosphorylase / adenosine deaminase: A4V02_07975.
6) Hypoxanthine => Xanthine. Reaction R01768 or R01769. No gene is listed for this step.
7) Xanthine => Urate. Reaction R02103 or R02107. No gene is listed for this step.

Guanine ribonucleotide degradation, GMP => Urate (module M00959, partly present)
1) GMP => Guanosine. GMP + H2O <=> Guanosine + Orthophosphate (R01227, EC 3.1.3.5). Catalysed by 5'/3'-nucleotidase: A4V02_04845; 5'-nucleotidase / UDP-sugar diphosphatase: A4V02_01410.
2) Guanosine <=> Guanine. Guanosine + Orthophosphate <=> Guanine + alpha-D-Ribose 1-phosphate (R02147, EC 2.4.2.1). Catalysed by purine-nucleoside phosphorylase: A4V02_09270; purine-nucleoside/S-methyl-5'-thioadenosine phosphorylase / adenosine deaminase: A4V02_07975.
3) Guanine => Xanthine. Guanine + H2O <=> Xanthine + Ammonia (R01676, EC 3.5.4.3). Catalysed by guanine deaminase: A4V02_01670.
4) Xanthine => Urate. Reaction R02103 or R02107. No gene is listed for this step.

Further reactions
- D-Ribose 5-phosphate => 5-Phospho-alpha-D-ribose 1-diphosphate. ATP + D-Ribose 5-phosphate <=> AMP + 5-Phospho-alpha-D-ribose 1-diphosphate (R01049, EC 2.7.6.1). Catalysed by ribose-phosphate pyrophosphokinase: A4V02_00615.
- 1-(5'-Phosphoribosyl)-5-amino-4-imidazolecarboxamide <=> 5-Amino-4-imidazolecarboxyamide. 1-(5'-Phosphoribosyl)-5-amino-4-imidazolecarboxamide + Diphosphate <=> 5-Amino-4-imidazolecarboxyamide + 5-Phospho-alpha-D-ribose 1-diphosphate (R04378, EC 2.4.2.7). Catalysed by adenine phosphoribosyltransferase: A4V02_11870.
- Hypoxanthine => IMP. IMP + Diphosphate <=> Hypoxanthine + 5-Phospho-alpha-D-ribose 1-diphosphate (R01132, EC 2.4.2.8). Catalysed by hypoxanthine phosphoribosyltransferase: A4V02_07670.
- Adenine <=> Deoxyadenosine. Deoxyadenosine + Orthophosphate <=> Adenine + 2-Deoxy-D-ribose 1-phosphate (R02557, EC 2.4.2.1). Catalysed by purine-nucleoside phosphorylase: A4V02_09270.
- dAMP <=> dADP. ATP + dAMP <=> ADP + dADP (R01547, EC 2.7.4.3). Catalysed by adenylate kinase: A4V02_07675.
- dAMP <=> Deoxyadenosine. dAMP + H2O <=> Deoxyadenosine + Orthophosphate (R02088, EC 3.1.3.5). Catalysed by 5'/3'-nucleotidase: A4V02_04845; 5'-nucleotidase / UDP-sugar diphosphatase: A4V02_01410.
- Deoxyinosine <=> Hypoxanthine. Deoxyinosine + Orthophosphate <=> Hypoxanthine + 2-Deoxy-D-ribose 1-phosphate (R02748, EC 2.4.2.1). Catalysed by purine-nucleoside phosphorylase: A4V02_09270.
- AMP <=> Adenine. AMP + Diphosphate <=> Adenine + 5-Phospho-alpha-D-ribose 1-diphosphate (R00190, EC 2.4.2.7). Catalysed by adenine phosphoribosyltransferase: A4V02_11870.
- Adenosine <=> Adenine. Adenosine + Orthophosphate <=> Adenine + alpha-D-Ribose 1-phosphate (R01561, EC 2.4.2.1). Catalysed by purine-nucleoside phosphorylase: A4V02_09270; purine-nucleoside/S-methyl-5'-thioadenosine phosphorylase / adenosine deaminase: A4V02_07975.
- Xanthine => Xanthosine 5'-phosphate. Xanthosine 5'-phosphate + Diphosphate <=> Xanthine + 5-Phospho-alpha-D-ribose 1-diphosphate (R02142, EC 2.4.2.8). Catalysed by hypoxanthine phosphoribosyltransferase: A4V02_07670.
- Xanthosine 5'-phosphate => Xanthosine. Xanthosine 5'-phosphate + H2O <=> Xanthosine + Orthophosphate (R02719, EC 3.1.3.5). Catalysed by 5'/3'-nucleotidase: A4V02_04845; 5'-nucleotidase / UDP-sugar diphosphatase: A4V02_01410.
- Xanthosine <=> Xanthine. Xanthosine + Orthophosphate <=> Xanthine + alpha-D-Ribose 1-phosphate (R02297, EC 2.4.2.1). Catalysed by purine-nucleoside phosphorylase: A4V02_09270.
- Urea => HCO3- + Ammonia. Urea + 2 H2O <=> HCO3- + 2 Ammonia (R13420, EC 3.5.1.5). Catalysed by urease subunit alpha: A4V02_02705; urease subunit beta: A4V02_02710; urease subunit gamma: A4V02_02715.
- ATP => dATP. ATP + Formate <=> dATP + CO2 + H2O (R11634, EC 1.1.98.6). Catalysed by ribonucleoside-triphosphate reductase (formate): A4V02_03155.
- Guanine => GMP. GMP + Diphosphate <=> Guanine + 5-Phospho-alpha-D-ribose 1-diphosphate (R01229, EC 2.4.2.8). Catalysed by hypoxanthine phosphoribosyltransferase: A4V02_07670.
- dGTP => dGMP. dGTP + H2O <=> dGMP + Diphosphate (R01855, EC 3.6.1.-). Catalysed by XTP/dITP diphosphohydrolase: A4V02_12005.
- dGMP <=> Deoxyguanosine. dGMP + H2O <=> Deoxyguanosine + Orthophosphate (R01968, EC 3.1.3.5). Catalysed by 5'/3'-nucleotidase: A4V02_04845; 5'-nucleotidase / UDP-sugar diphosphatase: A4V02_01410.
- dGMP <=> dGDP. ATP + dGMP <=> ADP + dGDP (R02090, EC 2.7.4.8). Catalysed by guanylate kinase: A4V02_07495.
- N6-Succino-2-amino-2'-deoxyadenylate => dZMP. N6-Succino-2-amino-2'-deoxyadenylate <=> dZMP + Fumarate (R12851, EC 4.3.2.2). Catalysed by adenylosuccinate lyase: A4V02_02485.
- dZMP => dZDP. dZMP + ATP <=> dZDP + ADP (R12852, EC 2.7.4.8). Catalysed by guanylate kinase: A4V02_07495.
- dZDP => dZTP. dZDP + ATP <=> dZTP + ADP (R12853, EC 2.7.4.6). Catalysed by nucleoside-diphosphate kinase: A4V02_10245.
- Deoxyguanosine <=> Guanine. Deoxyguanosine + Orthophosphate <=> Guanine + 2-Deoxy-D-ribose 1-phosphate (R01969, EC 2.4.2.1). Catalysed by purine-nucleoside phosphorylase: A4V02_09270.
- dGTP => Deoxyguanosine. dGTP + H2O <=> Deoxyguanosine + Triphosphate (R01856, EC 3.1.5.1). Catalysed by dGTPase: A4V02_10580.
- GTP => Guanosine 3'-diphosphate 5'-triphosphate. ATP + GTP <=> AMP + Guanosine 3'-diphosphate 5'-triphosphate (R00429, EC 2.7.6.5). Catalysed by GTP diphosphokinase / guanosine-3',5'-bis(diphosphate) 3'-diphosphatase: A4V02_07945, A4V02_11750.
- Guanosine 3',5'-bis(diphosphate) <=> GDP. Guanosine 3',5'-bis(diphosphate) + H2O <=> GDP + Diphosphate (R00336, EC 3.1.7.2). Catalysed by GTP diphosphokinase / guanosine-3',5'-bis(diphosphate) 3'-diphosphatase: A4V02_07945, A4V02_11750.
- GTP => dGTP. GTP + Formate <=> dGTP + CO2 + H2O (R11633, EC 1.1.98.6). Catalysed by ribonucleoside-triphosphate reductase (formate): A4V02_03155.
- IDP <=> ITP. ATP + IDP <=> ADP + ITP (R00722, EC 2.7.4.6). Catalysed by nucleoside-diphosphate kinase: A4V02_10245.
- ITP => IMP. ITP + H2O <=> IMP + Diphosphate (R00720, EC 3.6.1.66). Catalysed by XTP/dITP diphosphohydrolase: A4V02_12005.
- ADP-ribose => D-Ribose 5-phosphate. ADP-ribose + H2O <=> AMP + D-Ribose 5-phosphate (R01054, EC 3.6.1.13, 3.6.1.-). Catalysed by ADP-ribose diphosphatase: A4V02_07955.
- alpha-D-Ribose 1-phosphate <=> D-Ribose 5-phosphate (R01057, EC 5.4.2.2). Catalysed by phosphoglucomutase: A4V02_08050.
- XTP => Xanthosine 5'-phosphate. XTP + H2O <=> Xanthosine 5'-phosphate + Diphosphate (R02720, EC 3.6.1.66). Catalysed by XTP/dITP diphosphohydrolase: A4V02_12005.
- dIDP <=> dITP. ATP + dIDP <=> ADP + dITP (R03530, EC 2.7.4.6). Catalysed by nucleoside-diphosphate kinase: A4V02_10245.
- dITP => 2'-Deoxyinosine 5'-phosphate. dITP + H2O <=> 2'-Deoxyinosine 5'-phosphate + Diphosphate (R03531, EC 3.6.1.66). Catalysed by XTP/dITP diphosphohydrolase: A4V02_12005.
- 2',3'-Cyclic AMP => 3'-AMP. 2',3'-Cyclic AMP + H2O <=> 3'-AMP (R03537, EC 3.1.4.16). Catalysed by 2',3'-cyclic-nucleotide 2'-phosphodiesterase / 3'-nucleotidase: A4V02_08950.
- 3'-AMP => Adenosine. 3'-AMP + H2O <=> Adenosine + Orthophosphate (R01562, EC 3.1.3.6). Catalysed by 2',3'-cyclic-nucleotide 2'-phosphodiesterase / 3'-nucleotidase: A4V02_08950; 5'/3'-nucleotidase: A4V02_04845.
- 2',3'-Cyclic GMP => Guanosine 3'-phosphate. 2',3'-Cyclic GMP + H2O <=> Guanosine 3'-phosphate (R05135, EC 3.1.4.16). Catalysed by 2',3'-cyclic-nucleotide 2'-phosphodiesterase / 3'-nucleotidase: A4V02_08950.
- Guanosine 3'-phosphate => Guanosine. Guanosine 3'-phosphate + H2O <=> Guanosine + Orthophosphate (R02148, EC 3.1.3.6). Catalysed by 2',3'-cyclic-nucleotide 2'-phosphodiesterase / 3'-nucleotidase: A4V02_08950; 5'/3'-nucleotidase: A4V02_04845.

Modules complete in this genome
- Adenine ribonucleotide biosynthesis, IMP => ADP,ATP (M00049)
- Guanine ribonucleotide biosynthesis, IMP => GDP,GTP (M00050)
- PRPP biosynthesis, ribose-5P => PRPP (M00005)
